Purine metabolism - Arthrobacter sunyaminii
KEGG pathway asun00230
Organism: Arthrobacter sunyaminii (Prokaryotes > Bacteria > Actinomycetota > Arthrobacter)
Genes are placed on KEGG's reference pathway by orthology. The organism may not use every step.
Class: Metabolism > Nucleotide metabolism

## De novo purine biosynthesis, PRPP + glutamine => IMP (module M00048, complete in this genome)
1) 5-Phospho-alpha-D-ribose 1-diphosphate + L-Glutamine => 5-Phosphoribosylamine. 5-Phosphoribosylamine + Diphosphate + L-Glutamate <=> L-Glutamine + 5-Phospho-alpha-D-ribose 1-diphosphate + H2O (R01072, EC 2.4.2.14). Catalysed by amidophosphoribosyltransferase: KG104_15910.
2) 5-Phosphoribosylamine => 5'-Phosphoribosylglycinamide. ATP + 5-Phosphoribosylamine + Glycine <=> ADP + Orthophosphate + 5'-Phosphoribosylglycinamide (R04144, EC 6.3.4.13). Catalysed by phosphoribosylamine---glycine ligase: purD (KG104_15885).
3) 5'-Phosphoribosylglycinamide => 5'-Phosphoribosyl-N-formylglycinamide. 10-Formyltetrahydrofolate + 5'-Phosphoribosylglycinamide <=> Tetrahydrofolate + 5'-Phosphoribosyl-N-formylglycinamide (R04325, EC 2.1.2.2). Catalysed by phosphoribosylglycinamide formyltransferase 1: KG104_04455.
4) 5'-Phosphoribosyl-N-formylglycinamide => 2-(Formamido)-N1-(5'-phosphoribosyl)acetamidine. ATP + 5'-Phosphoribosyl-N-formylglycinamide + L-Glutamine + H2O <=> ADP + Orthophosphate + 2-(Formamido)-N1-(5'-phosphoribosyl)acetamidine + L-Glutamate (R04463, EC 6.3.5.3). Catalysed by phosphoribosylformylglycinamidine synthase subunit PurS: purS (KG104_01055); phosphoribosylformylglycinamidine synthase subunit PurQ / glutaminase: purQ (KG104_01050); phosphoribosylformylglycinamidine synthase subunit PurL: purL (KG104_01045).
5) 2-(Formamido)-N1-(5'-phosphoribosyl)acetamidine => Aminoimidazole ribotide. ATP + 2-(Formamido)-N1-(5'-phosphoribosyl)acetamidine <=> ADP + Orthophosphate + Aminoimidazole ribotide (R04208, EC 6.3.3.1). Catalysed by phosphoribosylformylglycinamidine cyclo-ligase: purM (KG104_15915).
6) Aminoimidazole ribotide => 5-Carboxyamino-1-(5-phospho-D-ribosyl)imidazole. ATP + Aminoimidazole ribotide + HCO3- <=> ADP + Orthophosphate + 5-Carboxyamino-1-(5-phospho-D-ribosyl)imidazole (R07404, EC 6.3.4.18). Catalysed by 5-(carboxyamino)imidazole ribonucleotide synthase: KG104_04880.
7) 5-Carboxyamino-1-(5-phospho-D-ribosyl)imidazole <=> 1-(5-Phospho-D-ribosyl)-5-amino-4-imidazolecarboxylate (R07405, EC 5.4.99.18). Catalysed by 5-(carboxyamino)imidazole ribonucleotide mutase: purE (KG104_04875).
8) 1-(5-Phospho-D-ribosyl)-5-amino-4-imidazolecarboxylate <=> 1-(5'-Phosphoribosyl)-5-amino-4-(N-succinocarboxamide)-imidazole. ATP + 1-(5-Phospho-D-ribosyl)-5-amino-4-imidazolecarboxylate + L-Aspartate <=> ADP + Orthophosphate + 1-(5'-Phosphoribosyl)-5-amino-4-(N-succinocarboxamide)-imidazole (R04591, EC 6.3.2.6). Catalysed by phosphoribosylaminoimidazole-succinocarboxamide synthase: KG104_15880.
9) 1-(5'-Phosphoribosyl)-5-amino-4-(N-succinocarboxamide)-imidazole <=> 1-(5'-Phosphoribosyl)-5-amino-4-imidazolecarboxamide. 1-(5'-Phosphoribosyl)-5-amino-4-(N-succinocarboxamide)-imidazole <=> Fumarate + 1-(5'-Phosphoribosyl)-5-amino-4-imidazolecarboxamide (R04559, EC 4.3.2.2). Catalysed by adenylosuccinate lyase: purB (KG104_17360).
10) 1-(5'-Phosphoribosyl)-5-amino-4-imidazolecarboxamide => 1-(5'-Phosphoribosyl)-5-formamido-4-imidazolecarboxamide. 10-Formyltetrahydrofolate + 1-(5'-Phosphoribosyl)-5-amino-4-imidazolecarboxamide <=> Tetrahydrofolate + 1-(5'-Phosphoribosyl)-5-formamido-4-imidazolecarboxamide (R04560, EC 2.1.2.3). Catalysed by phosphoribosylaminoimidazolecarboxamide formyltransferase / IMP cyclohydrolase: purH (KG104_04470).
11) 1-(5'-Phosphoribosyl)-5-formamido-4-imidazolecarboxamide <=> IMP. IMP + H2O <=> 1-(5'-Phosphoribosyl)-5-formamido-4-imidazolecarboxamide (R01127, EC 3.5.4.10). Catalysed by phosphoribosylaminoimidazolecarboxamide formyltransferase / IMP cyclohydrolase: purH.

## Adenine ribonucleotide degradation, AMP => Urate (module M00958, complete in this genome)
1) AMP => IMP. Reaction R00181. No gene is listed for this step.
2) IMP => Inosine. IMP + H2O <=> Inosine + Orthophosphate (R01126, EC 3.1.3.5). Catalysed by 5'-nucleotidase: KG104_00900.
3) From the substrate of step 1: AMP => Adenosine. AMP + H2O <=> Adenosine + Orthophosphate (R00183, EC 3.1.3.5). Catalysed by 5'-nucleotidase: KG104_00900.
4) Adenosine => Inosine. Adenosine + H2O <=> Inosine + Ammonia (R01560, EC 3.5.4.4). Catalysed by adenosine deaminase: KG104_04665; purine-nucleoside/S-methyl-5'-thioadenosine phosphorylase / adenosine deaminase: KG104_06860.
5) Inosine <=> Hypoxanthine. Inosine + Orthophosphate <=> Hypoxanthine + alpha-D-Ribose 1-phosphate (R01863, EC 2.4.2.1). Catalysed by purine-nucleoside phosphorylase: KG104_05375; purine-nucleoside/S-methyl-5'-thioadenosine phosphorylase / adenosine deaminase: KG104_06860.
6) Hypoxanthine => Xanthine. Hypoxanthine + NAD+ + H2O <=> Xanthine + NADH + H+ (R01768, EC 1.17.1.4). Catalysed by xanthine dehydrogenase YagR molybdenum-binding subunit: KG104_17420; xanthine dehydrogenase YagS FAD-binding subunit: KG104_17415; xanthine dehydrogenase YagT iron-sulfur-binding subunit: KG104_17410.
7) Xanthine => Urate. Xanthine + NAD+ + H2O <=> Urate + NADH + H+ (R02103, EC 1.17.1.4). Catalysed by xanthine dehydrogenase YagR molybdenum-binding subunit: KG104_17420; xanthine dehydrogenase YagS FAD-binding subunit: KG104_17415; xanthine dehydrogenase YagT iron-sulfur-binding subunit: KG104_17410.

## Guanine ribonucleotide biosynthesis, IMP => GDP,GTP (module M00050, complete in this genome)
1) IMP => Xanthosine 5'-phosphate. IMP + NAD+ + H2O <=> Xanthosine 5'-phosphate + NADH + H+ (R01130, EC 1.1.1.205). Catalysed by IMP dehydrogenase: KG104_14060, guaB (KG104_14065).
2) Xanthosine 5'-phosphate => GMP. ATP + Xanthosine 5'-phosphate + Ammonia <=> AMP + Diphosphate + GMP (R01230, EC 6.3.5.2). Catalysed by GMP synthase (glutamine-hydrolysing): KG104_12065, guaA (KG104_14035). Alternatively: ATP + Xanthosine 5'-phosphate + L-Glutamine + H2O <=> AMP + Diphosphate + GMP + L-Glutamate (R01231, EC 6.3.5.2). Catalysed by GMP synthase (glutamine-hydrolysing): KG104_12065, guaA.
3) GMP <=> GDP. ATP + GMP <=> ADP + GDP (R00332, EC 2.7.4.8). Catalysed by guanylate kinase: gmk (KG104_10580).
4) GDP <=> GTP. ATP + GDP <=> ADP + GTP (R00330, EC 2.7.4.6). Catalysed by nucleoside-diphosphate kinase: ndk (KG104_11520).

## Adenine ribonucleotide biosynthesis, IMP => ADP,ATP (module M00049, complete in this genome)
1) IMP => N6-(1,2-Dicarboxyethyl)-AMP. GTP + IMP + L-Aspartate <=> GDP + Orthophosphate + N6-(1,2-Dicarboxyethyl)-AMP (R01135, EC 6.3.4.4). Catalysed by adenylosuccinate synthase: KG104_00940.
2) N6-(1,2-Dicarboxyethyl)-AMP => AMP. N6-(1,2-Dicarboxyethyl)-AMP <=> Fumarate + AMP (R01083, EC 4.3.2.2). Catalysed by adenylosuccinate lyase: purB.
3) AMP <=> ADP. ATP + AMP <=> 2 ADP (R00127, EC 2.7.4.3). Catalysed by adenylate kinase: KG104_14270.
4) ADP <=> ATP. ATP + NDP <=> ADP + Nucleoside triphosphate (R00331, EC 2.7.4.6). Catalysed by nucleoside-diphosphate kinase: ndk.

## Deoxyribonucleotide biosynthesis, ADP/GDP/CDP/UDP => dATP/dGTP/dCTP/dUTP (module M00053, complete in this genome)
1) ADP => dADP. dADP + Thioredoxin disulfide + H2O <=> Thioredoxin + ADP (R02017, EC 1.17.4.1). Catalysed by ribonucleoside-diphosphate reductase alpha chain: nrdE (KG104_11385); ribonucleoside-diphosphate reductase beta chain: nrdF (KG104_11375).
2) dADP <=> dATP. ATP + dADP <=> ADP + dATP (R01137, EC 2.7.4.6). Catalysed by nucleoside-diphosphate kinase: ndk.
3) New starting compound: GDP => dGDP. dGDP + Thioredoxin disulfide + H2O <=> GDP + Thioredoxin (R02019, EC 1.17.4.1). Catalysed by ribonucleoside-diphosphate reductase alpha chain: nrdE; ribonucleoside-diphosphate reductase beta chain: nrdF.
4) dGDP <=> dGTP. ATP + dGDP <=> ADP + dGTP (R01857, EC 2.7.4.6). Catalysed by nucleoside-diphosphate kinase: ndk.
5) New starting compound: CDP => dCDP. dCDP + Thioredoxin disulfide + H2O <=> Thioredoxin + CDP (R02024, EC 1.17.4.1). Catalysed by ribonucleoside-diphosphate reductase alpha chain: nrdE; ribonucleoside-diphosphate reductase beta chain: nrdF.
6) dCDP => dCTP. ATP + dCDP <=> ADP + dCTP (R02326, EC 2.7.4.6). Catalysed by nucleoside-diphosphate kinase: ndk.
7) New starting compound: UDP => dUDP. dUDP + Thioredoxin disulfide + H2O <=> Thioredoxin + UDP (R02018, EC 1.17.4.1). Catalysed by ribonucleoside-diphosphate reductase alpha chain: nrdE; ribonucleoside-diphosphate reductase beta chain: nrdF.
8) dUDP => dUTP. ATP + dUDP <=> ADP + dUTP (R02331, EC 2.7.4.6). Catalysed by nucleoside-diphosphate kinase: ndk.

## Purine degradation, xanthine => urea (module M00546, partly present)
1) Xanthine => Urate. Reaction R02103 (KG104_17420, KG104_17415, KG104_17410), as in step 7 of module M00958.
2) Urate => 5-Hydroxyisourate. Urate + Oxygen + H2O <=> 5-Hydroxyisourate + Hydrogen peroxide (R02106, EC 1.7.3.3). Catalysed by urate oxidase: pucL (KG104_17015).
3) 5-Hydroxyisourate => 5-Hydroxy-2-oxo-4-ureido-2,5-dihydro-1H-imidazole-5-carboxylate. 5-Hydroxyisourate + H2O <=> 5-Hydroxy-2-oxo-4-ureido-2,5-dihydro-1H-imidazole-5-carboxylate (R06601, EC 3.5.2.17). Catalysed by 5-hydroxyisourate hydrolase: uraH (KG104_17020).
4) 5-Hydroxy-2-oxo-4-ureido-2,5-dihydro-1H-imidazole-5-carboxylate => (S)-Allantoin. 5-Hydroxy-2-oxo-4-ureido-2,5-dihydro-1H-imidazole-5-carboxylate <=> (S)-Allantoin + CO2 (R06604, EC 4.1.1.97). Catalysed by 2-oxo-4-hydroxy-4-carboxy-5-ureidoimidazoline decarboxylase: uraD (KG104_17025).
5) (S)-Allantoin <=> Allantoate. (S)-Allantoin + H2O <=> Allantoate (R02425, EC 3.5.2.5). Catalysed by allantoinase: allB (KG104_16995).
6) Allantoate <=> Urea. Reaction R02422. No gene is listed for this step.

## Guanine ribonucleotide degradation, GMP => Urate (module M00959, partly present)
1) GMP => Guanosine. GMP + H2O <=> Guanosine + Orthophosphate (R01227, EC 3.1.3.5). Catalysed by 5'-nucleotidase: KG104_00900.
2) Guanosine <=> Guanine. Guanosine + Orthophosphate <=> Guanine + alpha-D-Ribose 1-phosphate (R02147, EC 2.4.2.1). Catalysed by purine-nucleoside phosphorylase: KG104_05375; purine-nucleoside/S-methyl-5'-thioadenosine phosphorylase / adenosine deaminase: KG104_06860.
3) Guanine => Xanthine. Reaction R01676. No gene is listed for this step.
4) Xanthine => Urate. Reaction R02103 (KG104_17420, KG104_17415, KG104_17410), as in step 7 of module M00958.

## Further reactions
* D-Ribose 5-phosphate => 5-Phospho-alpha-D-ribose 1-diphosphate. ATP + D-Ribose 5-phosphate <=> AMP + 5-Phospho-alpha-D-ribose 1-diphosphate (R01049, EC 2.7.6.1). Catalysed by ribose-phosphate pyrophosphokinase: KG104_05030.
* 1-(5'-Phosphoribosyl)-5-amino-4-imidazolecarboxamide <=> 5-Amino-4-imidazolecarboxyamide. 1-(5'-Phosphoribosyl)-5-amino-4-imidazolecarboxamide + Diphosphate <=> 5-Amino-4-imidazolecarboxyamide + 5-Phospho-alpha-D-ribose 1-diphosphate (R04378, EC 2.4.2.7). Catalysed by adenine phosphoribosyltransferase: KG104_06485.
* Adenine => Hypoxanthine. Adenine + H2O <=> Hypoxanthine + Ammonia (R01244, EC 3.5.4.2). Catalysed by adenine deaminase: KG104_10730.
* Hypoxanthine => IMP. IMP + Diphosphate <=> Hypoxanthine + 5-Phospho-alpha-D-ribose 1-diphosphate (R01132, EC 2.4.2.8). Catalysed by hypoxanthine phosphoribosyltransferase: hpt (KG104_00450).
* Adenine <=> Deoxyadenosine. Deoxyadenosine + Orthophosphate <=> Adenine + 2-Deoxy-D-ribose 1-phosphate (R02557, EC 2.4.2.1). Catalysed by purine-nucleoside phosphorylase: KG104_05375.
* dAMP <=> dADP. ATP + dAMP <=> ADP + dADP (R01547, EC 2.7.4.3). Catalysed by adenylate kinase: KG104_14270.
* dAMP <=> Deoxyadenosine. dAMP + H2O <=> Deoxyadenosine + Orthophosphate (R02088, EC 3.1.3.5). Catalysed by 5'-nucleotidase: KG104_00900.
* Deoxyadenosine => Deoxyinosine. Deoxyadenosine + H2O <=> Deoxyinosine + Ammonia (R02556, EC 3.5.4.4). Catalysed by adenosine deaminase: KG104_04665.
* Deoxyinosine <=> Hypoxanthine. Deoxyinosine + Orthophosphate <=> Hypoxanthine + 2-Deoxy-D-ribose 1-phosphate (R02748, EC 2.4.2.1). Catalysed by purine-nucleoside phosphorylase: KG104_05375.
* AMP <=> Adenine. AMP + Diphosphate <=> Adenine + 5-Phospho-alpha-D-ribose 1-diphosphate (R00190, EC 2.4.2.7). Catalysed by adenine phosphoribosyltransferase: KG104_06485.
* Inosine => Hypoxanthine. Inosine + H2O <=> Hypoxanthine + D-Ribose (R01770, EC 3.2.2.2). Catalysed by inosine/uridine nucleosidase: KG104_02895.
* Adenosine <=> Adenine. Adenosine + Orthophosphate <=> Adenine + alpha-D-Ribose 1-phosphate (R01561, EC 2.4.2.1). Catalysed by purine-nucleoside phosphorylase: KG104_05375; purine-nucleoside/S-methyl-5'-thioadenosine phosphorylase / adenosine deaminase: KG104_06860.
* Xanthine => Xanthosine 5'-phosphate. Xanthosine 5'-phosphate + Diphosphate <=> Xanthine + 5-Phospho-alpha-D-ribose 1-diphosphate (R02142, EC 2.4.2.8). Catalysed by hypoxanthine phosphoribosyltransferase: hpt.
* Xanthosine 5'-phosphate => Xanthosine. Xanthosine 5'-phosphate + H2O <=> Xanthosine + Orthophosphate (R02719, EC 3.1.3.5). Catalysed by 5'-nucleotidase: KG104_00900.
* Xanthosine <=> Xanthine. Xanthosine + Orthophosphate <=> Xanthine + alpha-D-Ribose 1-phosphate (R02297, EC 2.4.2.1). Catalysed by purine-nucleoside phosphorylase: KG104_05375.
* (S)-Ureidoglycine => (S)-Ureidoglycolate. (S)-Ureidoglycine + H2O <=> (S)-Ureidoglycolate + Ammonia (R05554, EC 3.5.3.26). Catalysed by (S)-ureidoglycine aminohydrolase: KG104_17000.
* Urea => HCO3- + Ammonia. Urea + 2 H2O <=> HCO3- + 2 Ammonia (R13420, EC 3.5.1.5). Catalysed by urease subunit alpha: KG104_04365, ureC (KG104_07090); urease subunit beta: KG104_04370, KG104_07095; urease subunit gamma: KG104_04375, KG104_07105.
* ADP => P1,P4-Bis(5'-adenosyl)tetraphosphate. ADP + ATP <=> Orthophosphate + P1,P4-Bis(5'-adenosyl)tetraphosphate (R00126, EC 2.7.7.53). Catalysed by ATP adenylyltransferase: KG104_10860.
* ATP => 3',5'-Cyclic AMP. ATP <=> 3',5'-Cyclic AMP + Diphosphate (R00089, EC 4.6.1.1). Catalysed by adenylate cyclase: KG104_05460.
* 3',5'-Cyclic AMP => AMP. 3',5'-Cyclic AMP + H2O <=> AMP (R00191, EC 3.1.4.53). Catalysed by 3',5'-cyclic-AMP phosphodiesterase: KG104_04385.
* Guanine => GMP. GMP + Diphosphate <=> Guanine + 5-Phospho-alpha-D-ribose 1-diphosphate (R01229, EC 2.4.2.8). Catalysed by hypoxanthine phosphoribosyltransferase: hpt.
* dGTP => dGMP. dGTP + H2O <=> dGMP + Diphosphate (R01855, EC 3.6.1.-). Catalysed by XTP/dITP diphosphohydrolase: rdgB (KG104_12660).
* dGMP <=> Deoxyguanosine. dGMP + H2O <=> Deoxyguanosine + Orthophosphate (R01968, EC 3.1.3.5). Catalysed by 5'-nucleotidase: KG104_00900.
* dGMP <=> dGDP. ATP + dGMP <=> ADP + dGDP (R02090, EC 2.7.4.8). Catalysed by guanylate kinase: gmk.
* N6-Succino-2-amino-2'-deoxyadenylate => dZMP. N6-Succino-2-amino-2'-deoxyadenylate <=> dZMP + Fumarate (R12851, EC 4.3.2.2). Catalysed by adenylosuccinate lyase: purB.
* dZMP => dZDP. dZMP + ATP <=> dZDP + ADP (R12852, EC 2.7.4.8). Catalysed by guanylate kinase: gmk.
* dZDP => dZTP. dZDP + ATP <=> dZTP + ADP (R12853, EC 2.7.4.6). Catalysed by nucleoside-diphosphate kinase: ndk.
* Deoxyguanosine <=> Guanine. Deoxyguanosine + Orthophosphate <=> Guanine + 2-Deoxy-D-ribose 1-phosphate (R01969, EC 2.4.2.1). Catalysed by purine-nucleoside phosphorylase: KG104_05375.
* dGTP => Deoxyguanosine. dGTP + H2O <=> Deoxyguanosine + Triphosphate (R01856, EC 3.1.5.1). Catalysed by dGTPase: KG104_05760.
* GTP => Guanosine 3'-diphosphate 5'-triphosphate. ATP + GTP <=> AMP + Guanosine 3'-diphosphate 5'-triphosphate (R00429, EC 2.7.6.5). Catalysed by GTP diphosphokinase / guanosine-3',5'-bis(diphosphate) 3'-diphosphatase: KG104_10770.
* Guanosine 3'-diphosphate 5'-triphosphate <=> Guanosine 3',5'-bis(diphosphate). Guanosine 3'-diphosphate 5'-triphosphate + H2O <=> Guanosine 3',5'-bis(diphosphate) + Orthophosphate (R03409, EC 3.6.1.11, 3.6.1.40). Catalysed by exopolyphosphatase / guanosine-5'-triphosphate,3'-diphosphate pyrophosphatase: KG104_04685, KG104_15620.
* Guanosine 3',5'-bis(diphosphate) <=> GDP. Guanosine 3',5'-bis(diphosphate) + H2O <=> GDP + Diphosphate (R00336, EC 3.1.7.2). Catalysed by GTP diphosphokinase / guanosine-3',5'-bis(diphosphate) 3'-diphosphatase: KG104_10770.
* GTP => 3',5'-Cyclic GMP. GTP <=> 3',5'-Cyclic GMP + Diphosphate (R00434, EC 4.6.1.1). Catalysed by adenylate cyclase: KG104_05460.
* IDP <=> ITP. ATP + IDP <=> ADP + ITP (R00722, EC 2.7.4.6). Catalysed by nucleoside-diphosphate kinase: ndk.
* ITP => IMP. ITP + H2O <=> IMP + Diphosphate (R00720, EC 3.6.1.66). Catalysed by XTP/dITP diphosphohydrolase: rdgB.
* alpha-D-Ribose 1-phosphate <=> D-Ribose 5-phosphate (R01057, EC 5.4.2.2). Catalysed by phosphoglucomutase: pgm (KG104_00370).
* XTP => Xanthosine 5'-phosphate. XTP + H2O <=> Xanthosine 5'-phosphate + Diphosphate (R02720, EC 3.6.1.66). Catalysed by XTP/dITP diphosphohydrolase: rdgB.
* dIDP <=> dITP. ATP + dIDP <=> ADP + dITP (R03530, EC 2.7.4.6). Catalysed by nucleoside-diphosphate kinase: ndk.
* dITP => 2'-Deoxyinosine 5'-phosphate. dITP + H2O <=> 2'-Deoxyinosine 5'-phosphate + Diphosphate (R03531, EC 3.6.1.66). Catalysed by XTP/dITP diphosphohydrolase: rdgB.
* 2',3'-Cyclic AMP => 3'-AMP. 2',3'-Cyclic AMP + H2O <=> 3'-AMP (R03537, EC 3.1.4.16). Catalysed by 2',3'-cyclic-nucleotide 2'-phosphodiesterase / 3'-nucleotidase: KG104_07550.
* 3'-AMP => Adenosine. 3'-AMP + H2O <=> Adenosine + Orthophosphate (R01562, EC 3.1.3.6). Catalysed by 2',3'-cyclic-nucleotide 2'-phosphodiesterase / 3'-nucleotidase: KG104_07550.
* 2',3'-Cyclic GMP => Guanosine 3'-phosphate. 2',3'-Cyclic GMP + H2O <=> Guanosine 3'-phosphate (R05135, EC 3.1.4.16). Catalysed by 2',3'-cyclic-nucleotide 2'-phosphodiesterase / 3'-nucleotidase: KG104_07550.
* Guanosine 3'-phosphate => Guanosine. Guanosine 3'-phosphate + H2O <=> Guanosine + Orthophosphate (R02148, EC 3.1.3.6). Catalysed by 2',3'-cyclic-nucleotide 2'-phosphodiesterase / 3'-nucleotidase: KG104_07550.
* Adenylyl sulfate => P1,P4-Bis(5'-adenosyl)tetraphosphate. Adenylyl sulfate + ATP <=> Sulfate + P1,P4-Bis(5'-adenosyl)tetraphosphate (R01618, EC 2.7.7.53). Catalysed by ATP adenylyltransferase: KG104_10860.

## Compounds on the reference map, across all species
ATP; ADP; CO2; Ammonia; AMP; GDP; Glycine; DNA; GTP; RNA; Glyoxylate; 3'-Phosphoadenylyl sulfate; Adenosine 3',5'-bisphosphate; Sulfate; L-Glutamine; ITP; Urea; IDP; D-Ribose 5-phosphate; 5-Phospho-alpha-D-ribose 1-diphosphate; IMP; dATP; GMP; Adenine; Carbamoyl phosphate; dADP; Oxalate; Adenosine; Adenylyl sulfate; Guanine; Hypoxanthine; dGTP; HCO3-; Inosine; ADP-ribose; Deoxyguanosine; dAMP; dGDP; dGMP; Urate; Xanthine; Guanosine; Allantoate; Deoxyadenosine; 3',5'-Cyclic AMP; (S)-Ureidoglycolate; alpha-D-Ribose 1-phosphate; Xanthosine 5'-phosphate; XTP; Oxalureate; 3',5'-Cyclic GMP; Guanosine 3',5'-bis(diphosphate); P1,P4-Bis(5'-adenosyl)tetraphosphate; P1,P4-Bis(5'-guanosyl) tetraphosphate; dIDP; dITP; 3'-AMP; Oxamate; Xanthosine; (S)-Ureidoglycine; (R)(-)-Allantoin; (S)-Allantoin; 2',3'-Cyclic AMP; N-Formiminoglycine; 5-Phosphoribosylamine; Aminoimidazole ribotide; Adenosine tetraphosphate; Inosine 5'-tetraphosphate; N6-(1,2-Dicarboxyethyl)-AMP; 5'-Phosphoribosylglycinamide; 5-Amino-4-imidazolecarboxyamide; 5'-Phosphoribosyl-N-formylglycinamide; P1,P4-Bis(5'-xanthosyl) tetraphosphate; Guanosine 3'-diphosphate 5'-triphosphate; 2-(Formamido)-N1-(5'-phosphoribosyl)acetamidine; 1-(5'-Phosphoribosyl)-5-amino-4-imidazolecarboxamide; 1-(5'-Phosphoribosyl)-5-formamido-4-imidazolecarboxamide; 1-(5-Phospho-D-ribosyl)-5-amino-4-imidazolecarboxylate; 1-(5'-Phosphoribosyl)-5-amino-4-(N-succinocarboxamide)-imidazole; 5-Aminoimidazole; Deoxyinosine; Urate-3-ribonucleoside; 5-Ureido-4-imidazole carboxylate; 5-Amino-4-imidazole carboxylate; Acetyl adenylate; Guanosine 3'-phosphate; 2',3'-Cyclic GMP; Imidazolone; 2'-Deoxyinosine 5'-phosphate; P1,P3-Bis(5'-adenosyl) triphosphate; 5'-Benzoylphosphoadenosine; 5'-Butyrylphosphoinosine; 5-Hydroxyisourate; 5-Hydroxy-2-oxo-4-ureido-2,5-dihydro-1H-imidazole-5-carboxylate; 5-Carboxyamino-1-(5-phospho-D-ribosyl)imidazole; N6-Succino-2-amino-2'-deoxyadenylate; dZMP; dZDP; dZTP; 8-Hydroxyadenine; 2,8-Dihydroxyadenine

## Modules complete in this genome
* De novo purine biosynthesis, PRPP + glutamine => IMP (M00048)
* Adenine ribonucleotide biosynthesis, IMP => ADP,ATP (M00049)
* Guanine ribonucleotide biosynthesis, IMP => GDP,GTP (M00050)
* Deoxyribonucleotide biosynthesis, ADP/GDP/CDP/UDP => dATP/dGTP/dCTP/dUTP (M00053)
* PRPP biosynthesis, ribose-5P => PRPP (M00005)
* Adenine ribonucleotide degradation, AMP => Urate (M00958)

## Related pathways
* Pentose phosphate pathway; Arginine biosynthesis; Alanine, aspartate and glutamate metabolism; Glycine, serine and threonine metabolism; Histidine metabolism; Glyoxylate and dicarboxylate metabolism; Thiamine metabolism; Riboflavin metabolism; Folate biosynthesis
